# Mismatch repair - Lentisphaera profundi
KEGG pathway lpro03430
Organism: Lentisphaera profundi (Prokaryotes > Bacteria > Lentisphaerota > Lentisphaera)
Derived from the reference map by orthology, which does not show that the pathway is active here.
Only part of this genome's gene assignments is listed here.
Class: Genetic Information Processing > Replication and repair

Genes:
PQO03_14445: hypothetical protein [K01972; EC 6.5.1.2]
dnaE (PQO03_07800): DNA polymerase III subunit alpha [K02337; EC 2.7.7.7]
dnaN (PQO03_10525): DNA polymerase III subunit beta [K02338; EC 2.7.7.7]
PQO03_07140: 3'-5' exonuclease [K02342; EC 2.7.7.7]
PQO03_16980: 3'-5' exonuclease [K02342; EC 2.7.7.7]
PQO03_21750: 3'-5' exonuclease [K02342; EC 2.7.7.7]
ssb (PQO03_19595): single-strand DNA-binding protein [K03111]
mutS (PQO03_10545): DNA mismatch repair protein MutS [K03555]
mutL (PQO03_20790): DNA mismatch repair protein MutL [K03572]
xseA (PQO03_03110): exodeoxyribonuclease VII large subunit [K03601; EC 3.1.11.6]
PQO03_03115: exodeoxyribonuclease VII small subunit [K03602; EC 3.1.11.6]
PQO03_12390: UvrD-helicase domain-containing protein [K03657; EC 5.6.2.4]
PQO03_15730: ATP-dependent helicase [K03657; EC 5.6.2.4]
recJ (PQO03_09840): single-stranded-DNA-specific exonuclease [K07462; EC 3.1.-.-]
